Trpm1
Organism: Mus musculus (translated from human by orthology)
Identifier: A0A0U1RP37

Regulation collected from pathway and interaction resources:
Nyx (Nyctalopin) activates Trpm1 [TRIP; PMID 21734298]
Mitf (Microphthalmia-associated transcription factor) induces transcription of Trpm1 [ExTRI, PAZAR, SIGNOR, TFactS, TRRUST, DoRothEA confidence A; PMID 14744763, 15507434, 15577322, 19067971, 1999537, 20482673]
Ar (Androgen receptor) regulates transcription of Trpm1 [HTRIdb; PMID 20610535]
Tp73 (Tumor protein p73) regulates transcription of Trpm1 [HTRIdb; PMID 21245298]